XMP biosynthesis via de novo pathway in Coptis chinensis

Class: Purine metabolism. Proteins placed by automatic annotation (unreviewed entries).

Sub-pathway: XMP from IMP
Step 1 of 1: IMP dehydrogenase (EC 1.1.1.205). Genes: IFM89_026744 (A0A835IDK2)
  IMP + NAD(+) + H2O = XMP + NADH + H(+) [RHEA:11708]
